Gut microbiome atlas model msp_1236: Tryptophan metabolism
Organism: unclassified Lachnoclostridium (metagenomic species pangenome msp_1236)
5 reactions.
The model file names no subsystems; reactions are grouped by the subsystem or pathway that their identifiers have in BiGG, VMH, KEGG or MetaCyc, so a group may be only a fragment of its pathway.

- O2 + L-Tryptophan -> H2O + CO2 + Indole-3-acetamide in the cytosol. L-Tryptophan:oxygen 2-oxidoreductase(decarboxylating) (EC 1.13.12.3), no gene assigned.
- H2O + Indole-3-acetamide -> NH3 + Indoleacetate in the cytosol. Indole-3-acetamide amidohydrolase (EC 3.5.1.4), no gene assigned.
- H2O + Formylanthranilate <-> Formate + H+ + Anthranilate in the cytosol. N-Formylanthranilate amidohydrolase (EC 3.5.1.9), no gene assigned.
- H2O + N-Formylkynurenine <-> Formate + H+ + L-Kynurenine in the cytosol. N-Formyl-L-kynurenine amidohydrolase (EC 3.5.1.9), no gene assigned.
- H2O + 5-Hydroxy-N-formylkynurenine <-> Formate + H+ + 5-Hydroxykynurenine in the cytosol. Aryl-formylamine amidohydrolase (EC 3.5.1.9), no gene assigned.